# RNA degradation - Flavonifractor plautii
KEGG pathway fpla03018
Organism: Flavonifractor plautii (Prokaryotes > Bacteria > Clostridia > Flavonifractor)
The steps and any description are KEGG's general ones. This genome's genes are matched to them by orthology.
Class: Genetic Information Processing > Folding, sorting and degradation

## Genes
A4U99_02055: phosphopyruvate hydratase [K01689; EC 4.2.1.11]
A4U99_17045: polyribonucleotide nucleotidyltransferase [K00962; EC 2.7.7.8]
A4U99_17915: helicase [K11927; EC 5.6.2.7]
A4U99_14790: ribonuclease R [K12573; EC 3.1.13.1]
A4U99_00995: RNA helicase [K05592; EC 5.6.2.7]
A4U99_16650: ribonuclease Y [K18682; EC 3.1.-.-]
A4U99_14205: ribonuclease J [K12574; EC 3.1.-.-]
A4U99_09295: 6-phosphofructokinase [K00850; EC 2.7.1.11]
A4U99_04210: molecular chaperone DnaK [K04043]
A4U99_16380: molecular chaperone GroEL [K04077; EC 5.6.1.7]
A4U99_17720: RNA-binding protein Hfq [K03666]
